KDO(2)-lipid A biosynthesis in Allochromatium palmeri

Class: Glycolipid biosynthesis. Proteins placed by automatic annotation (unreviewed entries).

Other members. Genes: acpP (GJ668_12230, A0A6N8EH84)
